A KEGG organism pathway
Organism: Oncorhynchus masou masou (cherry salmon) (Eukaryotes > Animals > Fishes > other Teleostei) (part 1 of 2)
The steps and any description are KEGG's general ones. This genome's genes are matched to them by orthology.

Interactions and regulation (reference wiring, genes placed by orthology)
- Key: -> activation, -| inhibition, => induced expression, =| repressed expression, --- binding, -+- dissociation, ..> indirect effect, -/- lost interaction, ... state change.
- the complex of 135542547 [ABI2] + 135539941 [C3ORF10]/135541901 [C3ORF10] -> 135515753 [ARPC5] group (135515753 [ARPC5], 135518288 [ARPC5], 135544738 [ARPC5], 135558562 [ARPC5], 135535357 [ARPC1A_B], 135535360 [ARPC1A_B], 135536094 [ARPC1A_B], 135543500 [ACTR3], 135542785 [ARPC2])
- 135515753 [ARPC5] group -> 135530962 [ACTB_G1]/135532792 [ACTB_G1]/135538760 [ACTB_G1]
- wnt4 group (wnt4, wnt1, wnt3a, wnt5a, wnt7ba, wnt7aa, wnt10b, wnt11f2, wnt9a, 135514544 [WNT16], 135515322 [WNT16], 135521315 [WNT4], 135521922 [WNT4], 135540055 [WNT4], 135504032 [WNT1], 135509051 [WNT2], 135524123 [WNT2], 135540316 [WNT2], 135542257 [WNT2], 135505032 [WNT3], 135525208 [WNT3], 135558198 [WNT3], 135534502 [WNT5], 135519698 [WNT6], 135547147 [WNT6], 135504670 [WNT7], 135509530 [WNT7], 135515338 [WNT7], 135527973 [WNT7], 135556566 [WNT7], 135510052 [WNT8], 135511612 [WNT8], 135527118 [WNT8], 135527119 [WNT8], 135504025 [WNT10], 135519697 [WNT10], 135547148 [WNT10], 135548567 [WNT11], 135549176 [WNT11], 135550673 [WNT11], 135554067 [WNT9], 135555691 [WNT9], 135558846 [WNT9]) -> the complex of lrp5/135509499 [LRP5_6] + 135546273 [FZD9_10] group (135546273 [FZD9_10], 135548703 [FZD9_10], 135550791 [FZD9_10], 135519357 [FZD5_8], 135547630 [FZD5_8], 135522065 [FZD1_7], 135553144 [FZD4])
- cdh2 group (cdh2, cdh26.2, 135513041 [CDH2], 135556239 [CDH2], 135558784 [CDH2], 135504639 [CDH4], 135527997 [CDH4], 135542116 [CDH4], 135504985 [CDH5], 135547583 [CDH5], 135513804 [CDH6], 135517527 [CDH6], 135522619 [CDH6], 135558721 [CDH6], 135518350 [CDH7], 135522527 [CDH7], 135538703 [CDH7], 135558351 [CDH7], 135504965 [CDH8], 135547547 [CDH8], 135517529 [CDH10], 135522620 [CDH10], 135504977 [CDH11], 135547563 [CDH11], 135508042 [CDH12], 135518574 [CDH12], 135522621 [CDH12], 135558180 [CDH12], 135508828 [CDH13], 135524456 [CDH13], 135504485 [CDH15], 135547688 [CDH15], 135540335 [CDH16], 135520783 [CDH17], 135521716 [CDH17], 135517530 [CDH18], 135523160 [CDH18], 135517526 [CDH20], 135522616 [CDH20], 135504645 [CDH26], 135527991 [CDH26], 135504722 [CDH23], 135556335 [CDH24], 135539561 [CDH22], 135541381 [CDH22], 135504470 [CDH1]) -+- 135526418 [CTNND1]/135517153 [CTNND2]; ctnnb1
- 135526418 [CTNND1]/135517153 [CTNND2] -> 135517127 [VAV]/135517920 [VAV]
- 135526418 [CTNND1]/135517153 [CTNND2] -| rhoab group (rhoab, 135504011 [RHOA], 135504355 [RHOA], 135528079 [RHOA], 135528124 [RHOA], 135539687 [RHOA], 135541547 [RHOA], 135542263 [RHOA])
- 135517127 [VAV]/135517920 [VAV] -> 135521933 [CDC42] group (135521933 [CDC42], 135528245 [CDC42], 135540053 [CDC42], 135549997 [CDC42], 135552255 [CDC42]); 135554616 [RAC1]/135555372 [RAC2]/135511952 [RAC3]
- rhoab group -> 135512282 [ROCK1] group (135512282 [ROCK1], 135558860 [ROCK1], 135506171 [ROCK2], 135508079 [ROCK2], 135525742 [ROCK2], 135557144 [ROCK2])
- 135512282 [ROCK1] group -> ikbkb group (ikbkb, 135504732 [IKBKA], 135504995 [IKBKA], 135524022 [IKBKA], 135503829 [IKBKG], 135527673 [IKBKG]) (indirect effect)
- ikbkb group -> 135506121 [NFKBIA] group (135506121 [NFKBIA], 135508034 [NFKBIA], 135525697 [NFKBIA], 135557457 [NFKBIA]) (phosphorylation)
- 135506121 [NFKBIA] group -+- the complex of 135526301 [NFKB1]/135545799 [NFKB1] + 135510693 [RELA]/135516396 [RELA]
- ctnnb1 -> ctnnb1 (indirect effect)
- ctnnb1 -> the complex of lef1 group (lef1, tcf7, tcf7l2, 135523901 [TCF7L2]) + crebbpa group (crebbpa, 135512007 [EP300], 135523712 [EP300], 135530118 [EP300], 135530311 [EP300], 135554195 [EP300], 135555566 [EP300])
- 135519105 [GSK3B] group (135519105 [GSK3B], 135542489 [GSK3B], 135543586 [GSK3B], 135547419 [GSK3B]) -| ctnnb1 (phosphorylation)
- the complex of 135545774 [PCDHA]/135550466 [PCDHA] + 135526847 [PCDHB]/135545358 [PCDHB]/135545360 [PCDHB] + 135527229 [PCDHGA] group (135527229 [PCDHGA], 135529114 [PCDHGA], 135545372 [PCDHGA], 135548985 [PCDHGA], 135550463 [PCDHGA], 135550464 [PCDHGA], 135550465 [PCDHGA], 135526268 [PCDHGC], 135526837 [PCDHGC], 135526838 [PCDHGC], 135526839 [PCDHGC], 135545350 [PCDHGC], 135545351 [PCDHGC], 135548928 [PCDHGC], 135548981 [PCDHGC], 135548982 [PCDHGC], 135548983 [PCDHGC], 135548984 [PCDHGC], 135550461 [PCDHGC]) -| 135505673 [PTK2B]/135508504 [PTK2B]/135557983 [PTK2B]; ptk2aa/135551751 [PTK2]
- 135505673 [PTK2B]/135508504 [PTK2B]/135557983 [PTK2B] -| 135554616 [RAC1]/135555372 [RAC2]/135511952 [RAC3]
- 135505673 [PTK2B]/135508504 [PTK2B]/135557983 [PTK2B] -| 135519105 [GSK3B] group (phosphorylation)
- 135526268 [PCDHGC] group (135526268 [PCDHGC], 135526837 [PCDHGC], 135526838 [PCDHGC], 135526839 [PCDHGC], 135545350 [PCDHGC], 135545351 [PCDHGC], 135548928 [PCDHGC], 135548981 [PCDHGC], 135548982 [PCDHGC], 135548983 [PCDHGC], 135548984 [PCDHGC], 135550461 [PCDHGC]) -> axin2/135539353 [AXIN2] (indirect effect)
- axin2/135539353 [AXIN2] -> the complex of 135519105 [GSK3B] group + 135511439 [APC]/135524679 [APC] + 135526185 [CSNK1A]/135545690 [CSNK1A]
- 135527229 [PCDHGA] group -| ctnnb1
- 135550892 [AJUBA] -> 135509109 [TEAD] (indirect effect)
- 135550892 [AJUBA] -| the complex of 135506036 [LATS1_2] group (135506036 [LATS1_2], 135519170 [LATS1_2], 135547471 [LATS1_2], 135557528 [LATS1_2]) + 135544528 [MOB1]
- the complex of 135506036 [LATS1_2] group + 135544528 [MOB1] -| 135509109 [TEAD] (phosphorylation)
- 135504837 [PPP1R1B] -| ppp1cab group (ppp1cab, 135505787 [PPP1C], 135510692 [PPP1C], 135514215 [PPP1C], 135516395 [PPP1C], 135539925 [PPP1C], 135554428 [PPP1C], 135555338 [PPP1C], 135557860 [PPP1C])
- cdh2 group --- ctnnb1; 135555801 [JUP]; 135526418 [CTNND1]/135517153 [CTNND2]
- cdh2 group -> erbb2 group (erbb2, 135512202 [EGFR], 135517289 [EGFR], 135522879 [EGFR], 135558868 [EGFR]); fgfr1a group (fgfr1a, fgfr1b, 135518115 [FGFR1], 135541255 [FGFR1]); met/135524119 [MET]; kdr group (kdr, 135526801 [FLT4], 135532646 [FLT4], 135545412 [FLT4]); igf1ra/135524404 [IGF1R]/135554301 [IGF1R]; pdgfra group (pdgfra, 135513010 [PDGFRA], 135526234 [PDGFRB], 135545741 [PDGFRB], 135550247 [PDGFRB])
- 135526418 [CTNND1]/135517153 [CTNND2] -> 135548469 [ARHGAP35]
- 135548469 [ARHGAP35] -| rhoab group
- 135557576 [AF6]/135512521 [VCL] --- 135530962 [ACTB_G1]/135532792 [ACTB_G1]/135538760 [ACTB_G1]
- 135507197 [PCDHD1] group (135507197 [PCDHD1], 135510760 [PCDHD1], 135516448 [PCDHD1], 135526583 [PCDHD1], 135526711 [PCDHD1], 135526775 [PCDHD1], 135530622 [PCDHD1], 135535888 [PCDHD1], 135543121 [PCDHD1], 135545450 [PCDHD1], 135548370 [PCDHD1], 135550473 [PCDHD1]) -| ppp1cab group; ctnnb1
- pcdh12 group (pcdh12, 135518947 [PCDH12_17_18], 135526388 [PCDH12_17_18], 135526475 [PCDH12_17_18], 135532153 [PCDH12_17_18], 135537036 [PCDH12_17_18], 135537037 [PCDH12_17_18], 135545888 [PCDH12_17_18], 135546933 [PCDH12_17_18], 135507791 [PCDH8], 135518888 [PCDH8], 135521103 [PCDH8], 135546934 [PCDH8], 135546935 [PCDH8], 135558218 [PCDH8], 135526551 [PCDH19], 135545987 [PCDH19], 135526277 [PCDH10], 135526389 [PCDH10], 135536652 [PCDH10], 135545188 [PCDH10], 135545890 [PCDH10], 135550468 [PCDH10]) -> the complex of 135519105 [GSK3B] group + 135511439 [APC]/135524679 [APC] + 135526185 [CSNK1A]/135545690 [CSNK1A] (indirect effect)
- 135518947 [PCDH12_17_18] group (pcdh12, 135518947 [PCDH12_17_18], 135526388 [PCDH12_17_18], 135526475 [PCDH12_17_18], 135532153 [PCDH12_17_18], 135537036 [PCDH12_17_18], 135537037 [PCDH12_17_18], 135545888 [PCDH12_17_18], 135546933 [PCDH12_17_18], 135507791 [PCDH8], 135518888 [PCDH8], 135521103 [PCDH8], 135546934 [PCDH8], 135546935 [PCDH8], 135558218 [PCDH8]) -> taok2b group (taok2b, taok3a, 135513789 [TAO], 135517831 [TAO], 135531532 [TAO], 135544061 [TAO], 135546471 [TAO], 135548327 [TAO], 135552950 [TAO], 135556009 [TAO], 135556105 [TAO])
- 135518947 [PCDH12_17_18] group --- 135513041 [CDH2] group (cdh2, 135513041 [CDH2], 135556239 [CDH2], 135558784 [CDH2], 135504977 [CDH11], 135547563 [CDH11])
- mapk13 group (mapk13, mapk12b, mapk12a, mapk14a, 135503955 [P38], 135509177 [P38], 135514932 [P38], 135515866 [P38], 135528548 [P38], 135536209 [P38], 135536565 [P38], 135540373 [P38], 135542316 [P38]) -> the complex of 135556239 [CDH2] group (cdh2, 135513041 [CDH2], 135556239 [CDH2], 135558784 [CDH2]) + 135518947 [PCDH12_17_18] group + taok2b group
- erbb2 group -> mrasa group (mrasa, kras, 135550513 [RRAS2], 135556019 [RRAS2], 135556084 [RRAS2], 135557798 [RRAS2], 135519373 [MRAS], 135542537 [MRAS], 135543546 [MRAS], 135509252 [HRAS], 135524285 [HRAS], 135524248 [KRAS], 135532818 [KRAS], 135532908 [KRAS], 135533006 [KRAS]) (indirect effect)
- mrasa group -> raf1a/135527979 [RAF1]
- raf1a/135527979 [RAF1] -> map2k1 group (map2k1, map2k2b, 135512782 [MAP2K2], 135556525 [MAP2K2]) (phosphorylation)
- map2k1 group -> 135507112 [ERK]/135555983 [ERK]/135556099 [ERK] (phosphorylation)
- 135526388 [PCDH12_17_18] group (pcdh12, 135518947 [PCDH12_17_18], 135526388 [PCDH12_17_18], 135526475 [PCDH12_17_18], 135532153 [PCDH12_17_18], 135537036 [PCDH12_17_18], 135537037 [PCDH12_17_18], 135545888 [PCDH12_17_18], 135546933 [PCDH12_17_18], 135526277 [PCDH10], 135526389 [PCDH10], 135536652 [PCDH10], 135545188 [PCDH10], 135545890 [PCDH10], 135550468 [PCDH10]) --- 135556239 [CDH2] group; the complex of 135542547 [ABI2] + 135539941 [C3ORF10]/135541901 [C3ORF10]
- the complex of 135542547 [ABI2] + 135539941 [C3ORF10]/135541901 [C3ORF10] -> 135515753 [ARPC5] group
- 135530962 [ACTB_G1]/135532792 [ACTB_G1]/135538760 [ACTB_G1] -> 135556239 [CDH2] group; gabra3 group (gabra3, gabrb2a, gabrd, gabrb4, 135508089 [GABRA], 135525753 [GABRA], 135545405 [GABRA], 135508088 [GABRB], 135504316 [GABRD], 135545549 [GABRP], 135544332 [GABRQ]) (indirect effect)
- 135526475 [PCDH12_17_18] group (pcdh12, 135518947 [PCDH12_17_18], 135526388 [PCDH12_17_18], 135526475 [PCDH12_17_18], 135532153 [PCDH12_17_18], 135537036 [PCDH12_17_18], 135537037 [PCDH12_17_18], 135545888 [PCDH12_17_18], 135546933 [PCDH12_17_18], 135526551 [PCDH19], 135545987 [PCDH19]) --- gabra3 group; the complex of 135542547 [ABI2] + 135539941 [C3ORF10]/135541901 [C3ORF10]
- 135540330 [PKP1] -| ywhaqa group (ywhaqa, ywhah, ywhag1, 135504689 [YWHAB_Q_Z], 135506111 [YWHAB_Q_Z], 135508398 [YWHAB_Q_Z], 135521065 [YWHAB_Q_Z], 135526050 [YWHAB_Q_Z], 135527924 [YWHAB_Q_Z], 135539522 [YWHAB_Q_Z], 135542340 [YWHAB_Q_Z], 135546184 [YWHAE], 135548886 [YWHAE], 135550867 [YWHAE], 135552671 [YWHAE], 135529134 [YWHAG_H], 135544387 [YWHAG_H], 135546436 [YWHAG_H], 135552912 [YWHAG_H])
- shoc2 -> mrasa group
- 135505145 [PCDH15] group (135505145 [PCDH15], 135511025 [PCDH15], 135511400 [PCDH15], 135523828 [PCDH15]) --- 135504722 [CDH23]
- 135504722 [CDH23] --- ush1c/135556642 [USH1C]/135525102 [USH1G]
- ush1c/135556642 [USH1C]/135525102 [USH1G] --- myo7aa group (myo7aa, 135523995 [MYO1], 135546185 [MYO1], 135549093 [MYO1], 135552667 [MYO1], 135550860 [MYO7A])
- 135504722 [CDH23] --- 135505145 [PCDH15] group
- 135505145 [PCDH15] group --- the complex of lhfpl2a/135515007 [LHFPL]/135539591 [LHFPL] + tmie/135506938 [TMIE] + tmc4/135554685 [TMC]
- wnt4 group -> the complex of lrp5/135509499 [LRP5_6] + 135546273 [FZD9_10] group
- the complex of lrp5/135509499 [LRP5_6] + 135546273 [FZD9_10] group -> ctnnb1 (indirect effect)
- ctnnb1 -> the complex of lef1 group + crebbpa group
- the complex of 135513028 [DSG2]/135513088 [DSG2]/135558787 [DSG2] + 135513033 [DSC2]/135513087 [DSC2]/135558785 [DSC2] --- the complex of 135540330 [PKP1]/135515748 [PKP2] + 135555801 [JUP]
- the complex of 135513028 [DSG2]/135513088 [DSG2]/135558787 [DSG2] + 135513033 [DSC2]/135513087 [DSC2]/135558785 [DSC2] -> scn3b group (scn3b, scn2b, scn5lab, 135546051 [SCN3B], 135546121 [SCN2B], 135522885 [SCN5A]) (indirect effect)
- the complex of 135540330 [PKP1]/135515748 [PKP2] + 135555801 [JUP] --- 135503951 [KRT1] group (135503951 [KRT1], 135503952 [KRT1], 135541426 [KRT1], 135555794 [KRT1], 135533961 [DES], 135547721 [DES], 135558297 [VIM])
- 135555801 [JUP] -| ctnnb1
- dchs2/dchs1b/135544020 [DCHS1_2] --- 135526460 [FAT4]/135545942 [FAT4]
- 135526460 [FAT4]/135545942 [FAT4] --- 135524816 [AMOTL]; the complex of 135510602 [MPDZ] + 135507941 [MPP5]
- celsr2 group (celsr2, celsr1a, 135504578 [CELSR3], 135528068 [CELSR3], 135541974 [CELSR2], 135509576 [CELSR1], 135516057 [CELSR1], 135556632 [CELSR1]) --- the complex of celsr2 group + 135511764 [VANGL]/135516190 [VANGL]
- fat1a group (fat1a, fat1b, 135507774 [FAT1_3], 135543701 [FAT1_3], 135546636 [FAT1_3], 135553119 [FAT1_3]) --- 135542547 [ABI2]/135539941 [C3ORF10]/135541901 [C3ORF10]; vaspb/135548852 [VASP]
- 135511764 [VANGL]/135516190 [VANGL] -> 135503708 [PRICKLE]/135509007 [PRICKLE]
- rhoab group -> mapk10 group (mapk10, 135505085 [JNK], 135510803 [JNK], 135512508 [JNK], 135517580 [JNK], 135523884 [JNK], 135526217 [JNK], 135544088 [JNK]) (indirect effect)
- wnt5a group (wnt5a, wnt11f2, 135534502 [WNT5], 135548567 [WNT11], 135549176 [WNT11], 135550673 [WNT11]) -> the complex of celsr2 group + 135546273 [FZD9_10] group
- the complex of celsr2 group + 135546273 [FZD9_10] group -> ankrd6a/135506067 [ANKRD6]
- ankrd6a/135506067 [ANKRD6] -> 135554616 [RAC1]/135555372 [RAC2]/135511952 [RAC3] (indirect effect)
- 135554616 [RAC1]/135555372 [RAC2]/135511952 [RAC3] -> mapk10 group (indirect effect)

Genes
- 135509051: protein Wnt-2 [K00182]
- 135524123: protein Wnt-2-like [K00182]
- 135540316: protein Wnt-2b-A-like [K00182]
- 135542257: protein Wnt-2b-A-like isoform X1 [K00182]
- 135505032: proto-oncogene Wnt-3-like [K00312]
- wnt3a (135507862): (RefSeq) protein Wnt-3a [K00312]
- 135525208: proto-oncogene Wnt-3 [K00312]
- 135558198: protein Wnt-3a [K00312]
- 135521315: protein Wnt-4-like [K00408]
- 135521922: protein Wnt-4-like [K00408]
- 135540055: protein Wnt-4a [K00408]
- wnt4 (135542002): (RefSeq) protein Wnt-4a [K00408]
- wnt5a (135527849): (RefSeq) protein Wnt-5a [K00444]
- 135534502: LOW QUALITY PROTEIN: protein Wnt-5b-like [K00444]
- 135519698: protein Wnt-6-like [K00445]
- 135547147: protein Wnt-6-like [K00445]
- 135504670: protein Wnt-7a-like [K00572]
- 135509530: protein Wnt-7b-like isoform X1 [K00572]
- wnt7ba (135514527): (RefSeq) protein Wnt-7b [K00572]
- 135515338: protein Wnt-7b-like [K00572]
- 135527973: protein Wnt-7a [K00572]
- wnt7aa (135541264): (RefSeq) wingless-type MMTV integration site family, member 7Aa [K00572]
- 135556566: protein Wnt-7b isoform X1 [K00572]
- 135510052: protein Wnt-8b-like [K00714]
- 135511612: LOW QUALITY PROTEIN: protein Wnt-8b-like [K00714]
- 135527118: protein Wnt-8-like [K00714]
- 135527119: protein Wnt-8a-like [K00714]
- wnt9a (135512396): (RefSeq) protein Wnt-9a [K01064]
- 135554067: protein Wnt-9b-like [K01064]
- 135555691: protein Wnt-9b-like [K01064]
- 135558846: protein Wnt-9a-like [K01064]
- 135504025: protein Wnt-10b-like isoform X1 [K01357]
- 135519697: protein Wnt-10a-like [K01357]
- wnt10b (135528478): (RefSeq) protein Wnt-10b [K01357]
- 135547148: protein Wnt-10a isoform X1 [K01357]
- wnt11f2 (135547842): (RefSeq) protein Wnt-11 [K01384]
- 135548567: protein Wnt-11-like [K01384]
- 135549176: protein Wnt-11-like [K01384]
- 135550673: protein Wnt-11-like [K01384]
- 135514544: protein Wnt-16-like [K01558]
- 135515322: protein Wnt-16-like [K01558]
- 135511439: adenomatous polyposis coli protein 2-like [K02085]
- 135524679: adenomatous polyposis coli protein 2-like [K02085]
- ctnnb1 (135520850): catenin beta 1 [K02105]
- 135553144: frizzled-4-like [K02354]
- 135519357: frizzled-5-like [K02375]
- 135547630: frizzled-5-like [K02375]
- 135522065: frizzled-1-like [K02432]
- 135526301: nuclear factor NF-kappa-B p105 subunit [K02580]
- 135545799: nuclear factor NF-kappa-B p105 subunit [K02580]
- tcf7 (135548833): transcription factor 7 [K02620]
- 135509252: GTPase HRas [K02833]
- 135524285: GTPase HRas [K02833]
- 135546273: frizzled-9-like [K02842]
- 135548703: frizzled-9-like [K02842]
- 135550791: frizzled-9 [K02842]
- 135509499: low density lipoprotein receptor-related protein 5/6 [K03068]
- lrp5 (135524533): low density lipoprotein receptor-related protein 5/6 [K03068]
- 135519105: glycogen synthase kinase-3 beta isoform X1 [K03083; EC 2.7.11.26]
- 135542489: glycogen synthase kinase-3 beta-like isoform X1 [K03083; EC 2.7.11.26]
- 135543586: glycogen synthase kinase-3 beta-like isoform X1 [K03083; EC 2.7.11.26]
- 135547419: glycogen synthase kinase-3 beta-like isoform X1 [K03083; EC 2.7.11.26]
- 135504032: protein Wnt-1-like [K03209]
- wnt1 (135528480): (RefSeq) protein Wnt-1 isoform X1 [K03209]
- 135512202: epidermal growth factor receptor-like isoform X1 [K04361; EC 2.7.10.1]
- 135517289: melanoma receptor tyrosine-protein kinase-like [K04361; EC 2.7.10.1]
- 135522879: melanoma receptor tyrosine-protein kinase-like [K04361; EC 2.7.10.1]
- 135558868: epidermal growth factor receptor-like [K04361; EC 2.7.10.1]
- fgfr1a (135514133): (RefSeq) fibroblast growth factor receptor 1-A isoform X1 [K04362; EC 2.7.10.1]
- 135518115: fibroblast growth factor receptor 1-A-like isoform X1 [K04362; EC 2.7.10.1]
- 135541255: fibroblast growth factor receptor 1-A-like isoform X1 [K04362; EC 2.7.10.1]
- fgfr1b (135544613): (RefSeq) fibroblast growth factor receptor 1b [K04362; EC 2.7.10.1]
- 135513010: platelet-derived growth factor receptor alpha-like [K04363; EC 2.7.10.1]
- pdgfra (135556309): (RefSeq) platelet-derived growth factor receptor alpha [K04363; EC 2.7.10.1]
- raf1a (135504659): raf-1 proto-oncogene, serine/threonine kinase a isoform X1 [K04366; EC 2.7.11.1]
- 135527979: RAF proto-oncogene serine/threonine-protein kinase-like isoform X1 [K04366; EC 2.7.11.1]
- map2k1 (135556775): (RefSeq) dual specificity mitogen-activated protein kinase kinase 1 [K04368; EC 2.7.12.2]
- map2k2b (135510605): (RefSeq) dual specificity mitogen-activated protein kinase kinase 2b [K04369; EC 2.7.12.2]
- 135512782: dual specificity mitogen-activated protein kinase kinase 2 [K04369; EC 2.7.12.2]
- 135556525: dual specificity mitogen-activated protein kinase kinase 2-like [K04369; EC 2.7.12.2]
- 135507112: mitogen-activated protein kinase 1 [K04371; EC 2.7.11.24]
- 135555983: mitogen-activated protein kinase 1-like [K04371; EC 2.7.11.24]
- 135556099: mitogen-activated protein kinase 1-like [K04371; EC 2.7.11.24]
- 135539353: axin 2 [K04385]
- axin2 (135554642): axin 2 [K04385]
- 135554616: ras-related C3 botulinum toxin substrate 1-like isoform X1 [K04392]
- 135521933: cell division control protein 42 homolog [K04393]
- 135528245: cell division control protein 42 homolog isoform X1 [K04393]
- 135540053: cell division control protein 42 homolog isoform X1 [K04393]
- 135549997: cell division control protein 42 homolog [K04393]
- 135552255: cell division control protein 42 homolog [K04393]
- taok2b (135504739): (RefSeq) serine/threonine-protein kinase TAO2 [K04429; EC 2.7.11.1]
- 135513789: serine/threonine-protein kinase TAO3-like isoform X1 [K04429; EC 2.7.11.1]
- 135517831: serine/threonine-protein kinase TAO3-like [K04429; EC 2.7.11.1]
- 135531532: LOW QUALITY PROTEIN: serine/threonine-protein kinase TAO1-like [K04429; EC 2.7.11.1]
- 135544061: serine/threonine-protein kinase TAO1-like [K04429; EC 2.7.11.1]
- taok3a (135545371): (RefSeq) serine/threonine-protein kinase TAO3 [K04429; EC 2.7.11.1]
- 135546471: serine/threonine-protein kinase TAO1-like [K04429; EC 2.7.11.1]
- 135548327: serine/threonine-protein kinase TAO3-like [K04429; EC 2.7.11.1]
- 135552950: serine/threonine-protein kinase TAO1 [K04429; EC 2.7.11.1]
- 135556009: LOW QUALITY PROTEIN: serine/threonine-protein kinase TAO2-like [K04429; EC 2.7.11.1]
- 135556105: serine/threonine-protein kinase TAO2-like isoform X1 [K04429; EC 2.7.11.1]
- 135505085: mitogen-activated protein kinase 8 isoform X1 [K04440; EC 2.7.11.24]
- 135510803: mitogen-activated protein kinase 8-like isoform X1 [K04440; EC 2.7.11.24]
- 135512508: mitogen-activated protein kinase 8-like isoform X1 [K04440; EC 2.7.11.24]
- 135517580: mitogen-activated protein kinase 10 isoform X1 [K04440; EC 2.7.11.24]
- 135523884: mitogen-activated protein kinase 8-like isoform X1 [K04440; EC 2.7.11.24]
- 135526217: mitogen-activated protein kinase 9-like isoform X1 [K04440; EC 2.7.11.24]
- 135544088: mitogen-activated protein kinase 9-like [K04440; EC 2.7.11.24]
- mapk10 (135548084): mitogen-activated protein kinase 10 isoform X1 [K04440; EC 2.7.11.24]
- 135503955: mitogen-activated protein kinase 14A-like [K04441; EC 2.7.11.24]
- mapk13 (135504504): mitogen-activated protein kinase 13 [K04441; EC 2.7.11.24]
- 135509177: mitogen-activated protein kinase 12-like [K04441; EC 2.7.11.24]
- 135514932: mitogen-activated protein kinase 11-like [K04441; EC 2.7.11.24]
- mapk12b (135515865): mitogen-activated protein kinase 12b [K04441; EC 2.7.11.24]
- 135515866: mitogen-activated protein kinase 11-like isoform X1 [K04441; EC 2.7.11.24]
- mapk12a (135524224): mitogen-activated protein kinase 12 isoform X1 [K04441; EC 2.7.11.24]
- mapk14a (135528540): mitogen-activated protein kinase 14A isoform X1 [K04441; EC 2.7.11.24]
- 135528548: mitogen-activated protein kinase 14A-like [K04441; EC 2.7.11.24]

Name of this pathway: Cadherin signaling - Oncorhynchus masou masou (cherry salmon)
KEGG pathway omm04519
